AGORA2 Clostridium nexile DSM 1787: Transport, extracellular
Organism: Clostridium nexile DSM 1787
116 reactions and 100 genes.

1. Acetaldehyde Reversible Transport
   Acetaldehyde [extracellular space] ⇌ Acetaldehyde [cytosol]

2. N-Acetyl-D-glucosamine transport via PEP:Pyr PTS, EC 2.7.1.69
   N-acetyl-D-glucosamine [extracellular space] + Phosphoenolpyruvate [cytosol] → N-acetyl-D-glucosamine 6-phosphate(2-) [cytosol] + Pyruvate [cytosol]
   Genes: 500632.7.peg.141 and 500632.7.peg.142 and 500632.7.peg.3724

3. Transport of Pyruvate Reversible via Proton Symport
   H+ [extracellular space] + Pyruvate [extracellular space] ⇌ H+ [cytosol] + Pyruvate [cytosol]

4. acetate transporter
   Acetate [extracellular space] ⇌ Acetate [cytosol]

5. Adenosylcobalamin transport via ABC system
   Adenosylcobalamin [extracellular space] + ATP [cytosol] + H2O [cytosol] → Adenosylcobalamin [cytosol] + ADP [cytosol] + H+ [cytosol] + phosphate [cytosol]
   Genes: 500632.7.2194_59.peg or 500632.7.2195_57.peg or 500632.7.2196_58.peg

6. L-alanyl-L-aspartate transport via ABC system
   L-alanyl-L-aspartate [extracellular space] + ATP [cytosol] + H2O [cytosol] → ADP [cytosol] + L-alanyl-L-aspartate [cytosol] + H+ [cytosol] + phosphate [cytosol]
   Genes: (500632.7.peg.1163 and 500632.7.peg.3381 and 500632.7.peg.3385) or 500632.7.peg.3382

7. L-alanyl-L-glutamine transport via ABC system
   L-alanyl-L-glutamine [extracellular space] + ATP [cytosol] + H2O [cytosol] → ADP [cytosol] + L-alanyl-L-glutamine [cytosol] + H+ [cytosol] + phosphate [cytosol]
   Genes: (500632.7.peg.1163 and 500632.7.peg.3381 and 500632.7.peg.3385) or 500632.7.peg.3382

8. L-alanyl-L-glutamate transport via ABC system
   L-alanyl-L-glutamate [extracellular space] + ATP [cytosol] + H2O [cytosol] → ADP [cytosol] + L-alanyl-L-glutamate [cytosol] + H+ [cytosol] + phosphate [cytosol]
   Genes: (500632.7.peg.1163 and 500632.7.peg.3381 and 500632.7.peg.3385) or 500632.7.peg.3382

9. L-alanylglycine transport via ABC system
   L-alanylglycine [extracellular space] + ATP [cytosol] + H2O [cytosol] → ADP [cytosol] + L-alanylglycine [cytosol] + H+ [cytosol] + phosphate [cytosol]
   Genes: (500632.7.peg.1163 and 500632.7.peg.3381 and 500632.7.peg.3385) or 500632.7.peg.3382

10. L-alanyl-L-histidine transport via ABC system
   L-alanyl-L-histidine [extracellular space] + ATP [cytosol] + H2O [cytosol] → ADP [cytosol] + L-alanyl-L-histidine [cytosol] + H+ [cytosol] + phosphate [cytosol]
   Genes: (500632.7.peg.1163 and 500632.7.peg.3381 and 500632.7.peg.3385) or 500632.7.peg.3382

11. L-alanyl-L-leucine transport via ABC system
   L-alanyl-L-leucine [extracellular space] + ATP [cytosol] + H2O [cytosol] → ADP [cytosol] + L-alanyl-L-leucine [cytosol] + H+ [cytosol] + phosphate [cytosol]
   Genes: (500632.7.peg.1163 and 500632.7.peg.3381 and 500632.7.peg.3385) or 500632.7.peg.3382

12. L-alanyl-L-threonine transport via ABC system
   L-alanyl-L-threonine [extracellular space] + ATP [cytosol] + H2O [cytosol] → ADP [cytosol] + L-alanyl-L-threonine [cytosol] + H+ [cytosol] + phosphate [cytosol]
   Genes: (500632.7.peg.1163 and 500632.7.peg.3381 and 500632.7.peg.3385) or 500632.7.peg.3382

13. L-Alanine Reversible Transport via Proton Symport
   L-alanine [extracellular space] + H+ [extracellular space] ⇌ L-alanine [cytosol] + H+ [cytosol]

14. arbutin transport via PEP:Pyr PTS
   Arbutin [extracellular space] + Phosphoenolpyruvate [cytosol] → Arbutin 6-phosphate [cytosol] + Pyruvate [cytosol]
   Genes: (500632.7.peg.141 and 500632.7.peg.142 and 500632.7.peg.2521) or (500632.7.peg.141 and 500632.7.peg.142 and 500632.7.peg.2521) or (500632.7.peg.141 and 500632.7.peg.142 and 500632.7.peg.2521) or (500632.7.peg.141 and 500632.7.peg.142 and 500632.7.peg.3160 and 500632.7.peg.3161) or (500632.7.peg.141 and 500632.7.peg.142 and 500632.7.peg.325) or (500632.7.peg.141 and 500632.7.peg.142 and 500632.7.peg.325) or (500632.7.peg.141 and 500632.7.peg.142 and 500632.7.peg.325)

15. L-arabinose transport via ABC system, EC 3.6.3.17
   L-arabinose [extracellular space] + ATP [cytosol] + H2O [cytosol] → ADP [cytosol] + L-arabinose [cytosol] + H+ [cytosol] + phosphate [cytosol]
   Genes: 500632.7.peg.281 or 500632.7.peg.3190

16. Bile acid transport, cholate
   Cholate [extracellular space] + H+ [extracellular space] ⇌ Cholate [cytosol] + H+ [cytosol]

17. Bile acid transport, chenodeoxycholate
   chenodeoxycholate [extracellular space] + H+ [extracellular space] ⇌ chenodeoxycholate [cytosol] + H+ [cytosol]

18. Bile acid transport, ursodeoxycholate
   Ursodiol [extracellular space] + H+ [extracellular space] ⇌ Ursodiol [cytosol] + H+ [cytosol]

19. Biotin transport via ABC system
   ATP [cytosol] + Biotin [extracellular space] + H2O [cytosol] → ADP [cytosol] + Biotin [cytosol] + H+ [cytosol] + phosphate [cytosol]
   Genes: 500632.7.457_16.peg

20. calcium transport via ABC system, EC 3.6.3, 3.6.3.8
   ATP [cytosol] + calcium(2+) [extracellular space] + H2O [cytosol] → ADP [cytosol] + calcium(2+) [cytosol] + H+ [cytosol] + phosphate [cytosol]

21. cadmium transport out via ABC system, EC 3.6.3.3, 3.6.3.46
   ATP [cytosol] + Cadmium [cytosol] + H2O [cytosol] → ADP [cytosol] + Cadmium [extracellular space] + H+ [cytosol] + phosphate [cytosol]
   Genes: 500632.7.peg.1629 or 500632.7.peg.311 or (500632.7.peg.3583 and 500632.7.peg.3585 and 500632.7.peg.3586)

22. L-cysteinylglycine transport via ABC system
   ATP [cytosol] + L-cysteinylglycine [extracellular space] + H2O [cytosol] → ADP [cytosol] + L-cysteinylglycine [cytosol] + H+ [cytosol] + phosphate [cytosol]
   Genes: (500632.7.peg.1163 and 500632.7.peg.3381 and 500632.7.peg.3385) or 500632.7.peg.3382

23. CO2 Transporter via Diffusion
   CO2 [extracellular space] ⇌ CO2 [cytosol]

24. cobalt transport in/out via permease (no H+)
   Co2+ [cytosol] ⇌ Co2+ [extracellular space]
   Genes: 500632.7.peg.2167

25. Deoxycholate exporter
   deoxycholic acid [cytosol] + H+ [cytosol] ⇌ deoxycholic acid [extracellular space] + H+ [extracellular space]

26. Dextrin uptake via ABC transporter
   ATP [cytosol] + Dextrin [extracellular space] + H2O [cytosol] → ADP [cytosol] + Dextrin [cytosol] + H+ [cytosol] + phosphate [cytosol]

27. Gemcitabine (2,2-difluorodeoxycytidine) Purine nucleoside ABC transporter
   ATP [cytosol] + Gemcitabine [extracellular space] + H2O [cytosol] → ADP [cytosol] + Gemcitabine [cytosol] + H+ [cytosol] + phosphate [cytosol]

28. 2,2-Difluorodeoxyuridine export
   2,2-Difluorodeoxyuridine [cytosol] → 2,2-Difluorodeoxyuridine [extracellular space]

29. Deoxyribose transport via ABC system
   ATP [cytosol] + 2-deoxy-D-ribose [extracellular space] + H2O [cytosol] → ADP [cytosol] + 2-deoxy-D-ribose [cytosol] + H+ [cytosol] + phosphate [cytosol]
   Genes: 500632.7.peg.495

30. ethanol reversible transport via proton symport
   Ethanol [extracellular space] + H+ [extracellular space] ⇌ Ethanol [cytosol] + H+ [cytosol]

31. iron (II) transport via ABC system
   ATP [cytosol] + Fe2+ [extracellular space] + H2O [cytosol] → ADP [cytosol] + Fe2+ [cytosol] + H+ [cytosol] + phosphate [cytosol]
   Genes: 500632.7.peg.1633 or 500632.7.peg.526

32. iron (III) transport via ABC system, EC 3.6.3.30
   ATP [cytosol] + Fe3+ [extracellular space] + H2O [cytosol] → ADP [cytosol] + Fe3+ [cytosol] + H+ [cytosol] + phosphate [cytosol]

33. Ferrichrome transport via ABC module
   ATP [cytosol] + Ferrichrome [extracellular space] + H2O [cytosol] → ADP [cytosol] + Ferrichrome [cytosol] + H+ [cytosol] + phosphate [cytosol]
   Genes: 500632.7.peg.2677 and 500632.7.peg.2679

34. Folate Transport by ABCa11
   ATP [cytosol] + Folate [cytosol] + H2O [cytosol] → ADP [cytosol] + Folate [extracellular space] + H+ [cytosol] + phosphate [cytosol]
   Genes: 500632.7.2655_25.peg or 500632.7.3619_26.peg or 500632.7.3620_27.peg

35. formate transport via diffusion
   Formate [extracellular space] ⇌ Formate [cytosol]

36. D-fructose transport via PEP:Pyr PTS
   D-Fructose [extracellular space] + Phosphoenolpyruvate [cytosol] → D-Fructose 1-phosphate [cytosol] + Pyruvate [cytosol]
   Genes: 500632.7.peg.141 and 500632.7.peg.142 and 500632.7.peg.143

37. D-fructose transport in via proton symport reversible
   D-Fructose [extracellular space] + H+ [extracellular space] ⇌ D-Fructose [cytosol] + H+ [cytosol]

38. fumarate irreversible transport via symport
   Fumarate [extracellular space] + H+ [extracellular space] → Fumarate [cytosol] + H+ [cytosol]

39. D-galactose transport via ABC system, EC 3.6.3.17
   ATP [cytosol] + D-Galactose [extracellular space] + H2O [cytosol] → ADP [cytosol] + D-Galactose [cytosol] + H+ [cytosol] + phosphate [cytosol]
   Genes: 500632.7.peg.793 and 500632.7.peg.794 and 500632.7.peg.798

40. Galactose Transport (Uniport)
   D-Galactose [extracellular space] ⇌ D-Galactose [cytosol]
   Genes: 500632.7.3064_11.peg or 500632.7.3065_11.peg

41. D-glucose transport via ABC system, EC 3.6.3.17
   ATP [cytosol] + D-glucose [extracellular space] + H2O [cytosol] → ADP [cytosol] + D-glucose [cytosol] + H+ [cytosol] + phosphate [cytosol]
   Genes: 500632.7.peg.3190

42. D-glucose transport via PEP:Pyr PTS
   D-glucose [extracellular space] + Phosphoenolpyruvate [cytosol] → D-Glucose 6-phosphate [cytosol] + Pyruvate [cytosol]
   Genes: (500632.7.peg.141 and 500632.7.peg.142 and 500632.7.peg.2177) or 500632.7.peg.2177

43. L-glutamate transport via proton symport, reversible
   L-glutamate [extracellular space] + H+ [extracellular space] ⇌ L-glutamate [cytosol] + H+ [cytosol]
   Genes: 500632.7.peg.2546 or 500632.7.peg.309

44. Glycyl-L-asparagine transport via ABC system
   ATP [cytosol] + Glycyl-L-asparagine [extracellular space] + H2O [cytosol] → ADP [cytosol] + Glycyl-L-asparagine [cytosol] + H+ [cytosol] + phosphate [cytosol]
   Genes: (500632.7.peg.1163 and 500632.7.peg.3381 and 500632.7.peg.3385) or 500632.7.peg.3382

45. Glycyl-L-aspartate transport via ABC system
   ATP [cytosol] + Glycyl-L-aspartate [extracellular space] + H2O [cytosol] → ADP [cytosol] + Glycyl-L-aspartate [cytosol] + H+ [cytosol] + phosphate [cytosol]
   Genes: (500632.7.peg.1163 and 500632.7.peg.3381 and 500632.7.peg.3385) or 500632.7.peg.3382

46. Glycine betaine transport via ABC system
   ATP [cytosol] + glycine betaine [extracellular space] + H2O [cytosol] → ADP [cytosol] + glycine betaine [cytosol] + H+ [cytosol] + phosphate [cytosol]
   Genes: 500632.7.peg.1285 or 500632.7.peg.335

47. Gly-Cys ABC transporter
   ATP [cytosol] + Gly-Cys [extracellular space] + H2O [cytosol] → ADP [cytosol] + Gly-Cys [cytosol] + H+ [cytosol] + phosphate [cytosol]
   Genes: (500632.7.peg.1163 and 500632.7.peg.3381 and 500632.7.peg.3385) or 500632.7.peg.3382

48. Glycerol Transport via Channel
   Glycerol [cytosol] ⇌ Glycerol [extracellular space]
   Genes: 500632.7.peg.2747

49. Glycyl-L-glutamine transport via ABC system
   ATP [cytosol] + Glycyl-L-glutamine [extracellular space] + H2O [cytosol] → ADP [cytosol] + Glycyl-L-glutamine [cytosol] + H+ [cytosol] + phosphate [cytosol]
   Genes: (500632.7.peg.1163 and 500632.7.peg.3381 and 500632.7.peg.3385) or 500632.7.peg.3382

50. Glycyl-L-glutamate transport via ABC system
   ATP [cytosol] + Glycyl-L-glutamate [extracellular space] + H2O [cytosol] → ADP [cytosol] + Glycyl-L-glutamate [cytosol] + H+ [cytosol] + phosphate [cytosol]
   Genes: (500632.7.peg.1163 and 500632.7.peg.3381 and 500632.7.peg.3385) or 500632.7.peg.3382

51. Transport of Glycylleucine by the Apical Pept1 Amino Acid Transporters
   Glycylleucine [extracellular space] + H+ [extracellular space] → Glycylleucine [cytosol] + H+ [cytosol]
   Genes: (500632.7.peg.1163 and 500632.7.peg.3381 and 500632.7.peg.3385) or 500632.7.peg.3382

52. Glycyl-L-methionine transport via ABC system
   ATP [cytosol] + Glycyl-L-methionine [extracellular space] + H2O [cytosol] → ADP [cytosol] + Glycyl-L-methionine [cytosol] + H+ [cytosol] + phosphate [cytosol]
   Genes: (500632.7.peg.1163 and 500632.7.peg.3381 and 500632.7.peg.3385) or 500632.7.peg.3382

53. Glycyl-L-phenylalanine transport via ABC system
   ATP [cytosol] + Glycylphenylalanine [extracellular space] + H2O [cytosol] → ADP [cytosol] + Glycylphenylalanine [cytosol] + H+ [cytosol] + phosphate [cytosol]
   Genes: (500632.7.peg.1163 and 500632.7.peg.3381 and 500632.7.peg.3385) or 500632.7.peg.3382

54. Glycyl-L-proline transport via ABC system
   ATP [cytosol] + Glycylproline [extracellular space] + H2O [cytosol] → ADP [cytosol] + Glycylproline [cytosol] + H+ [cytosol] + phosphate [cytosol]
   Genes: (500632.7.peg.1163 and 500632.7.peg.3381 and 500632.7.peg.3385) or 500632.7.peg.3382

55. Glycyl-L-tyrosine transport via ABC system
   ATP [cytosol] + Glycyl-L-tyrosine [extracellular space] + H2O [cytosol] → ADP [cytosol] + Glycyl-L-tyrosine [cytosol] + H+ [cytosol] + phosphate [cytosol]
   Genes: (500632.7.peg.1163 and 500632.7.peg.3381 and 500632.7.peg.3385) or 500632.7.peg.3382

56. glycine reversible transport via sodium symport
   Glycine [extracellular space] + Sodium [extracellular space] ⇌ Glycine [cytosol] + Sodium [cytosol]
   Genes: 500632.7.peg.3630

57. H2O Transport via Diffusion
   H2O [extracellular space] ⇌ H2O [cytosol]

58. Mercury (Hg+2) ABC transporter
   ATP [cytosol] + H2O [cytosol] + Hg2+ [cytosol] → ADP [cytosol] + H+ [cytosol] + Hg2+ [extracellular space] + phosphate [cytosol]
   Genes: 500632.7.peg.1629 or 500632.7.peg.311 or (500632.7.peg.3583 and 500632.7.peg.3585 and 500632.7.peg.3586)

59. Hypoxanthine Transport
   Hypoxanthine [extracellular space] ⇌ Hypoxanthine [cytosol]
   Genes: 500632.7.peg.140

60. L-isoleucine reversible transport via proton symport
   H+ [extracellular space] + L-isoleucine [extracellular space] ⇌ H+ [cytosol] + L-isoleucine [cytosol]
   Genes: 500632.7.peg.2375 or 500632.7.peg.257

61. Transport of L-Isoleucine  via Sodium Symport
   L-isoleucine [extracellular space] + Sodium [extracellular space] → L-isoleucine [cytosol] + Sodium [cytosol]
   Genes: 500632.7.2375_27.peg

62. Lactulose transport via proton symport
   H+ [extracellular space] + Lactulose [extracellular space] ⇌ H+ [cytosol] + Lactulose [cytosol]
   Genes: 500632.7.3064_11.peg or 500632.7.3065_11.peg

63. Lithocholate exporter
   lithocholate [cytosol] + H+ [cytosol] ⇌ lithocholate [extracellular space] + H+ [extracellular space]

64. L-leucine reversible transport via proton symport
   H+ [extracellular space] + L-leucine [extracellular space] ⇌ H+ [cytosol] + L-leucine [cytosol]
   Genes: 500632.7.peg.2375 or 500632.7.peg.257

65. Transport of L-Leucine via Sodium Symport
   L-leucine [extracellular space] + Sodium [extracellular space] → L-leucine [cytosol] + Sodium [cytosol]
   Genes: 500632.7.2375_27.peg

66. L-Lactate Reversible Transport via Proton Symport
   H+ [extracellular space] + L-lactate [extracellular space] ⇌ H+ [cytosol] + L-lactate [cytosol]

67. maltohexaose transport via ABC system
   ATP [cytosol] + H2O [cytosol] + Maltohexaose [extracellular space] → ADP [cytosol] + H+ [cytosol] + Maltohexaose [cytosol] + phosphate [cytosol]
   Genes: 500632.7.peg.891 and 500632.7.peg.892 and 500632.7.peg.893

68. Maltotriose transport via ABC system, EC 3.6.3
   ATP [cytosol] + H2O [cytosol] + maltotriose [extracellular space] → ADP [cytosol] + H+ [cytosol] + maltotriose [cytosol] + phosphate [cytosol]
   Genes: 500632.7.peg.891 and 500632.7.peg.892 and 500632.7.peg.893

69. maltose transport via ABC system, EC 3.6.3.19
   ATP [cytosol] + H2O [cytosol] + Maltose [extracellular space] → ADP [cytosol] + H+ [cytosol] + Maltose [cytosol] + phosphate [cytosol]
   Genes: 500632.7.peg.3190 or (500632.7.peg.891 and 500632.7.peg.892 and 500632.7.peg.893)

70. mannotriose transport via ABC transporter
   ATP [cytosol] + H2O [cytosol] + mannotriose (beta-1,4) [extracellular space] → ADP [cytosol] + H+ [cytosol] + mannotriose (beta-1,4) [cytosol] + phosphate [cytosol]

71. D-mannose transport via PEP:Pyr PTS
   D-Mannose [extracellular space] + Phosphoenolpyruvate [cytosol] → D-Mannose 6-phosphate [cytosol] + Pyruvate [cytosol]
   Genes: 500632.7.peg.141 and 500632.7.peg.142 and 500632.7.peg.650 and 500632.7.peg.651

72. L-methionyl-L-alanine transport via ABC system
   ATP [cytosol] + H2O [cytosol] + L-methionyl-L-alanine [extracellular space] → ADP [cytosol] + H+ [cytosol] + L-methionyl-L-alanine [cytosol] + phosphate [cytosol]
   Genes: (500632.7.peg.1163 and 500632.7.peg.3381 and 500632.7.peg.3385) or 500632.7.peg.3382

73. L-methionine reversible transport via proton symport
   H+ [extracellular space] + L-methionine [extracellular space] ⇌ H+ [cytosol] + L-methionine [cytosol]
   Genes: 500632.7.2633.peg

74. manganese transport via ABC system, EC 3.6.3.35
   ATP [cytosol] + H2O [cytosol] + Mn2+ [extracellular space] → ADP [cytosol] + H+ [cytosol] + Mn2+ [cytosol] + phosphate [cytosol]

75. Nicotinic acid transport by proton symport reversible
   H+ [cytosol] + Nicotinate [cytosol] ⇌ H+ [extracellular space] + Nicotinate [extracellular space]

76. Sodium Proton Antiporter (H:Na Is 1:1)
   H+ [extracellular space] + Sodium [cytosol] ⇌ H+ [cytosol] + Sodium [extracellular space]
   Genes: 500632.7.peg.3379 or 500632.7.peg.3379

77. Transport of Ammonium ion, EC 3.2.1.18
   Ammonium [extracellular space] ⇌ Ammonium [cytosol]

78. O2 Transport (Diffusion)
   O2 [extracellular space] ⇌ O2 [cytosol]

79. Lead (Pb+2) ABC transporter
   ATP [cytosol] + H2O [cytosol] + Lead [cytosol] → ADP [cytosol] + H+ [cytosol] + Lead [extracellular space] + phosphate [cytosol]
   Genes: 500632.7.peg.1629 or 500632.7.peg.311 or (500632.7.peg.3583 and 500632.7.peg.3585 and 500632.7.peg.3586)

80. phosphate transport via ABC system, EC 3.6.3.27
   ATP [cytosol] + H2O [cytosol] + phosphate [extracellular space] → ADP [cytosol] + H+ [cytosol] + 2 phosphate [cytosol]
   Genes: 500632.7.peg.3256 and 500632.7.peg.3257 and 500632.7.peg.3258 and 500632.7.peg.3259

81. PIt6b irreversible
   H+ [extracellular space] + phosphate [extracellular space] → H+ [cytosol] + phosphate [cytosol]
   Genes: 500632.7.peg.2696

82. PIt7ir
   3 Sodium [extracellular space] + phosphate [extracellular space] → 3 Sodium [cytosol] + phosphate [cytosol]
   Genes: 500632.7.peg.3273 or 500632.7.peg.428

83. Pantothenate transport via ECF transporter
   ATP [cytosol] + H2O [cytosol] + (R)-Pantothenate [extracellular space] → ADP [cytosol] + H+ [cytosol] + phosphate [cytosol] + (R)-Pantothenate [cytosol]
   Genes: 500632.7.3310.peg

84. Diphosphate export via proton symport
   H+ [cytosol] + Diphosphate [cytosol] → H+ [extracellular space] + Diphosphate [extracellular space]
   Genes: 500632.7.peg.2696

85. L-proline transport via ABC system
   ATP [cytosol] + H2O [cytosol] + L-proline [extracellular space] → ADP [cytosol] + H+ [cytosol] + phosphate [cytosol] + L-proline [cytosol]
   Genes: 500632.7.peg.1285 or 500632.7.peg.335

86. proline transporter
   Sodium [extracellular space] + L-proline [extracellular space] ⇌ Sodium [cytosol] + L-proline [cytosol]
   Genes: 500632.7.peg.2833

87. Putrescine-ABC transport, EC 3.6.3.31
   ATP [cytosol] + H2O [cytosol] + Putrescine [extracellular space] → ADP [cytosol] + H+ [cytosol] + phosphate [cytosol] + Putrescine [cytosol]
   Genes: (500632.7.peg.1811 and 500632.7.peg.2350 and 500632.7.peg.2351) or (500632.7.peg.2349 and 500632.7.peg.2350 and 500632.7.peg.2351)

88. Pyridoxine transport via ECF transporter
   ATP [cytosol] + H2O [cytosol] + Pyridoxine [extracellular space] → ADP [cytosol] + H+ [cytosol] + phosphate [cytosol] + Pyridoxine [cytosol]
   Genes: 500632.7.1935_17.peg or 500632.7.1936_17.peg

89. Transport of Pyridoxal
   Pyridoxal [extracellular space] ⇌ Pyridoxal [cytosol]

90. riboflavin transport in via proton symport reversible
   H+ [extracellular space] + Riboflavin [extracellular space] ⇌ H+ [cytosol] + Riboflavin [cytosol]
   Genes: 500632.7.peg.2525

91. Riboflavin Transport (ATP Dependent)
   ATP [cytosol] + H2O [cytosol] + Riboflavin [extracellular space] → ADP [cytosol] + H+ [cytosol] + phosphate [cytosol] + Riboflavin [cytosol]
   Genes: 500632.7.2525.peg

92. salicin transport via PEP:Pyr PTS
   Phosphoenolpyruvate [cytosol] + Salicin [extracellular space] → Pyruvate [cytosol] + Salicin 6-phosphate [cytosol]
   Genes: (500632.7.peg.141 and 500632.7.peg.142 and 500632.7.peg.2521) or (500632.7.peg.141 and 500632.7.peg.142 and 500632.7.peg.2521) or (500632.7.peg.141 and 500632.7.peg.142 and 500632.7.peg.2521) or (500632.7.peg.141 and 500632.7.peg.142 and 500632.7.peg.3160 and 500632.7.peg.3161) or (500632.7.peg.141 and 500632.7.peg.142 and 500632.7.peg.325) or (500632.7.peg.141 and 500632.7.peg.142 and 500632.7.peg.325) or (500632.7.peg.141 and 500632.7.peg.142 and 500632.7.peg.325)

93. sulfate transport in via proton symport
   H+ [extracellular space] + sulfate [extracellular space] ⇌ H+ [cytosol] + sulfate [cytosol]
   Genes: 500632.7.peg.5

94. spermidine transport via ABC system, EC 3.6.3.31
   ATP [cytosol] + H2O [cytosol] + Spermidine [extracellular space] → ADP [cytosol] + H+ [cytosol] + phosphate [cytosol] + Spermidine [cytosol]
   Genes: (500632.7.peg.1811 and 500632.7.peg.2350 and 500632.7.peg.2351) or (500632.7.peg.2349 and 500632.7.peg.2350 and 500632.7.peg.2351)

95. stachyose transport via ABC system (import)
   ATP [cytosol] + H2O [cytosol] + Stachyose [extracellular space] → ADP [cytosol] + H+ [cytosol] + phosphate [cytosol] + Stachyose [cytosol]

96. succinate transport via proton symport
   H+ [extracellular space] + Succinate [extracellular space] ⇌ H+ [cytosol] + Succinate [cytosol]

97. thiamine transport via ABC system
   ATP [cytosol] + H2O [cytosol] + Thiamin [extracellular space] → ADP [cytosol] + H+ [cytosol] + phosphate [cytosol] + Thiamin [cytosol]
   Genes: 500632.7.228_24.peg or 500632.7.2844_25.peg or 500632.7.455_25.peg or 500632.7.456_43.peg

98. uracil transport in via proton symport
   H+ [extracellular space] + uracil [extracellular space] → H+ [cytosol] + uracil [cytosol]

99. L-valine reversible transport via proton symport
   H+ [extracellular space] + L-valine [extracellular space] ⇌ H+ [cytosol] + L-valine [cytosol]
   Genes: 500632.7.peg.2375 or 500632.7.peg.257

100. L-Valine Transport in via Sodium Symport
   Sodium [extracellular space] + L-valine [extracellular space] → Sodium [cytosol] + L-valine [cytosol]
   Genes: 500632.7.2375_27.peg

101. xanthine transport in via proton symport
   H+ [extracellular space] + Xanthine [extracellular space] → H+ [cytosol] + Xanthine [cytosol]
   Genes: 500632.7.319.peg

102. D-Xylose Reversible Transport
   aldehydo-D-xylose [extracellular space] ⇌ aldehydo-D-xylose [cytosol]
   Genes: 500632.7.peg.171 or (500632.7.peg.3064 and 500632.7.peg.3065)

103. zinc transport via ABC system, EC 3.6.3.5
   ATP [cytosol] + H2O [cytosol] + Zinc [extracellular space] → ADP [cytosol] + H+ [cytosol] + phosphate [cytosol] + Zinc [cytosol]
   Genes: 500632.7.peg.1987 and 500632.7.peg.1988

104. Major Facilitator (Mfs) Tcdb:2.A.18.6.3
   L-glutamate [extracellular space] + Sodium [extracellular space] → L-glutamate [cytosol] + Sodium [cytosol]
   Genes: 500632.7.peg.2546 or 500632.7.peg.309

105. Major Facilitator(MFS) TCDB:2.A.1.14.6
   Chloride [extracellular space] ⇌ Chloride [cytosol]

106. Copper transport via ABC system, EC 3.6.3.4
   ATP [cytosol] + Cu2+ [extracellular space] + H2O [cytosol] → ADP [cytosol] + Cu2+ [cytosol] + H+ [cytosol] + phosphate [cytosol]
   Genes: 500632.7.peg.1629 or 500632.7.peg.311 or (500632.7.peg.3583 and 500632.7.peg.3585 and 500632.7.peg.3586) or 500632.7.peg.3752 or 500632.7.peg.57

107. Copper export via ATPase, EC 3.6.3, 3.6.3.4
   ATP [cytosol] + Cu2+ [cytosol] + H2O [cytosol] → ADP [cytosol] + Cu2+ [extracellular space] + H+ [cytosol] + phosphate [cytosol]
   Genes: 500632.7.peg.1629 or 500632.7.peg.311 or (500632.7.peg.3583 and 500632.7.peg.3585 and 500632.7.peg.3586) or 500632.7.peg.3752 or 500632.7.peg.57

108. H+/K+ Gastric/Non-Gastric P-ATPase And ABC ATPase, EC 3.6.3.10, 3.6.3.12
   ATP [cytosol] + H2O [cytosol] + potassium [extracellular space] → ADP [cytosol] + H+ [extracellular space] + potassium [cytosol] + phosphate [cytosol]
   Genes: 500632.7.peg.381 and 500632.7.peg.382 and 500632.7.peg.383

109. potassium transport via uniport reversible (facilitated diffusion)
   potassium [extracellular space] ⇌ potassium [cytosol]

110. potassium proton antiporter irreversible
   H+ [extracellular space] + potassium [cytosol] → H+ [cytosol] + potassium [extracellular space]
   Genes: (500632.7.peg.2605 and 500632.7.peg.2606) or 500632.7.peg.2698 or 500632.7.peg.3735 or (500632.7.peg.376 and 500632.7.peg.377) or (500632.7.peg.468 and 500632.7.peg.469)

111. L-lysine transport via ABC system, EC 3.6.3.21
   ATP [cytosol] + H2O [cytosol] + L-lysine [extracellular space] → ADP [cytosol] + H+ [cytosol] + L-lysine [cytosol] + phosphate [cytosol]
   Genes: 500632.7.3379_26.peg

112. L-lysine transport out via proton antiport reversible
   H+ [extracellular space] + L-lysine [cytosol] ⇌ H+ [cytosol] + L-lysine [extracellular space]
   Genes: 500632.7.peg.3043

113. magnesium transport via ABC system, EC 3.6.3.2
   ATP [cytosol] + H2O [cytosol] + magnesium [extracellular space] → ADP [cytosol] + H+ [cytosol] + magnesium [cytosol] + phosphate [cytosol]

114. magnesium transport in/out via permease (no H+)
   magnesium [cytosol] ⇌ magnesium [extracellular space]
   Genes: 500632.7.peg.1573 or 500632.7.peg.2167 or 500632.7.peg.2645

115. D-ribose transport out via ABC system
   ATP [cytosol] + H2O [cytosol] + D-ribose [cytosol] → ADP [cytosol] + H+ [cytosol] + phosphate [cytosol] + D-ribose [extracellular space]
   Genes: 500632.7.peg.495

116. D-ribose transport via ABC system, EC 3.6.3.17
   ATP [cytosol] + H2O [cytosol] + D-ribose [extracellular space] → ADP [cytosol] + H+ [cytosol] + phosphate [cytosol] + D-ribose [cytosol]
   Genes: 500632.7.peg.495